purine nucleotides de novo biosynthesis II

Organism: Listeria monocytogenes 10403S
Source: 10403s_RastCyc 1.0.2.1
This pathway was predicted computationally in this organism.

Identifier: PWY-841
Synonyms: purine biosynthesis 2
Pathway class: Purine Nucleotides De Novo Biosynthesis
Sub-pathways: inosine-5'-phosphate biosynthesis II; 5-aminoimidazole ribonucleotide biosynthesis I
Linked pathways: 5-phospho-α-D-ribose 1-diphosphate -> PRPP biosynthesis I
Evidence: computational

Reactions in order:
[5-aminoimidazole ribonucleotide biosynthesis I]
1. 5-phospho-α-D-ribose 1-diphosphate + L-glutamine + H2O => 5-phospho-β-D-ribosyl-amine + diphosphate + L-glutamate (EC 2.4.2.14; PRPPAMIDOTRANS-RXN)
   enzyme: Amidophosphoribosyltransferase (EC 2.4.2.14), encoded by LMRG_02503
2. 5-phospho-β-D-ribosyl-amine + ATP + glycine => H+ + ADP + phosphate + 5-phospho-ribosyl-glycineamide (EC 6.3.4.13; GLYRIBONUCSYN-RXN)
   enzyme: FIG000235: Phosphoribosylamine--glycine ligase (EC 6.3.4.13), encoded by LMRG_02507
3. 10-formyl-tetrahydrofolate + 5-phospho-ribosyl-glycineamide => H+ + tetrahydrofolate + 5'-phosphoribosyl-N-formylglycineamide (EC 2.1.2.2; GART-RXN)
   enzyme: Phosphoribosylglycinamide formyltransferase (EC 2.1.2.2), encoded by LMRG_02505
4. ATP + 5'-phosphoribosyl-N-formylglycineamide + L-glutamine + H2O => H+ + L-glutamate + ADP + phosphate + 5-phosphoribosyl-N-formylglycineamidine (EC 6.3.5.3; FGAMSYN-RXN)
   enzyme: Phosphoribosylformylglycinamidine synthase, PurS subunit (EC 6.3.5.3), encoded by LMRG_02500
   enzyme: FIG000820: Phosphoribosylformylglycinamidine synthase, synthetase subunit (EC 6.3.5.3), encoded by LMRG_02502
   enzyme: Phosphoribosylformylglycinamidine synthase, glutamine amidotransferase subunit (EC 6.3.5.3), encoded by LMRG_02501
5. ATP + 5-phosphoribosyl-N-formylglycineamidine => H+ + ADP + phosphate + 5-amino-1-(5-phospho-D-ribosyl)imidazole (EC 6.3.3.1; AIRS-RXN)
   enzyme: Phosphoribosylformylglycinamidine cyclo-ligase (EC 6.3.3.1), encoded by LMRG_02504
[inosine-5'-phosphate biosynthesis II]
6. 5-amino-1-(5-phospho-D-ribosyl)imidazole + CO2 => 2 H+ + 5-amino-1-(5-phospho-D-ribosyl)imidazole-4-carboxylate (EC 4.1.1.21; AIRCARBOXY-RXN)
   enzyme: Phosphoribosylaminoimidazole carboxylase ATPase subunit (EC 4.1.1.21), encoded by LMRG_02497
   enzyme: FIG000227: Phosphoribosylaminoimidazole carboxylase catalytic subunit (EC 4.1.1.21), encoded by LMRG_02496
7. ATP + 5-amino-1-(5-phospho-D-ribosyl)imidazole-4-carboxylate + L-aspartate => H+ + ADP + phosphate + 5'-phosphoribosyl-4-(N-succinocarboxamide)-5-aminoimidazole (EC 6.3.2.6; SAICARSYN-RXN)
   enzyme: Phosphoribosylaminoimidazole-succinocarboxamide synthase (EC 6.3.2.6), encoded by LMRG_02499
8. 5'-phosphoribosyl-4-(N-succinocarboxamide)-5-aminoimidazole => fumarate + aminoimidazole carboxamide ribonucleotide (EC 4.3.2.2; AICARSYN-RXN)
   enzyme: Adenylosuccinate lyase (EC 4.3.2.2), encoded by LMRG_02498
9. 10-formyl-tetrahydrofolate + aminoimidazole carboxamide ribonucleotide => tetrahydrofolate + phosphoribosyl-formamido-carboxamide (EC 2.1.2.3; AICARTRANSFORM-RXN)
   enzyme: IMP cyclohydrolase (EC 3.5.4.10) / Phosphoribosylaminoimidazolecarboxamide formyltransferase (EC 2.1.2.3), encoded by LMRG_02506
10. phosphoribosyl-formamido-carboxamide => IMP + H2O (EC 3.5.4.10; IMPCYCLOHYDROLASE-RXN)
   enzyme: IMP cyclohydrolase (EC 3.5.4.10) / Phosphoribosylaminoimidazolecarboxamide formyltransferase (EC 2.1.2.3), encoded by LMRG_02506
11. H2O + NAD+ + IMP => H+ + XMP + NADH (EC 1.1.1.205; IMP-DEHYDROG-RXN)
   enzyme: FIG020613: Inosine-5'-monophosphate dehydrogenase (EC 1.1.1.205), encoded by LMRG_01938, LMRG_02381
12. XMP + H2O + L-glutamine + ATP => 2 H+ + L-glutamate + GMP + diphosphate + AMP (EC 6.3.5.2; GMP-SYN-GLUT-RXN)
   enzyme: GMP synthase [glutamine-hydrolyzing] (EC 6.3.5.2), encoded by LMRG_00558
13. L-aspartate + IMP + GTP => 2 H+ + adenylo-succinate + phosphate + GDP (EC 6.3.4.4; ADENYLOSUCCINATE-SYNTHASE-RXN)
   enzyme: Adenylosuccinate synthetase (EC 6.3.4.4), encoded by LMRG_02485
   follows step 10
14. adenylo-succinate => fumarate + AMP (EC 4.3.2.2; AMPSYN-RXN)
   enzyme: Adenylosuccinate lyase (EC 4.3.2.2), encoded by LMRG_02498

Genes (16): LMRG_02503, LMRG_02507, LMRG_02505, LMRG_02500, LMRG_02502, LMRG_02501, LMRG_02504, LMRG_02497, LMRG_02496, LMRG_02499, LMRG_02498, LMRG_02506, LMRG_01938, LMRG_02381, LMRG_00558, LMRG_02485
